Lipoprotein biosynthesis (diacylglyceryl transfer) in Capnocytophaga cynodegmi

Class: Protein modification. Proteins placed by automatic annotation (unreviewed entries).

Member: phosphatidylglycerol--prolipoprotein diacylglyceryl transferase (EC 2.5.1.145). Genes: lgt (CCYN2B_320031, A0A0B7H9Z6)
  L-cysteinyl-[prolipoprotein] + a 1,2-diacyl-sn-glycero-3-phospho-(1'-sn-glycerol) = an S-1,2-diacyl-sn-glyceryl-L-cysteinyl-[prolipoprotein] + sn-glycerol 1-phosphate + H(+) [RHEA:56712]
